N-acetylmuramate degradation in Kitasatospora griseola

Class: Amino-sugar metabolism. Proteins placed by automatic annotation (unreviewed entries).

Member: N-acetylmuramic acid 6-phosphate etherase (EC 4.2.1.126). Genes: murQ (TR51_14880, A0A0D0PU00)
  N-acetyl-D-muramate 6-phosphate + H2O = N-acetyl-D-glucosamine 6-phosphate + (R)-lactate [RHEA:26410]
